RNA biosynthesis > RNA polymerase II-dependent transcription > RNA polymerase-II phosphorylation/dephosphorylation > group-I phosphatase
Quercus lobata, MapMan bin assignment (PLAZA 5.0)

Identifier: 15.3.2.2
Parent bin: RNA biosynthesis > RNA polymerase II-dependent transcription > RNA polymerase-II phosphorylation/dephosphorylation

Genes assigned to this bin (1):
- QL05p039486
